L-asparagine biosynthesis in Drosophila simulans

Class: Amino-acid biosynthesis. Proteins placed by automatic annotation (unreviewed entries).

Sub-pathway: L-asparagine from L-aspartate (L-Gln route)
Step 1 of 1: asparagine synthase (glutamine-hydrolyzing) (EC 6.3.5.4). Genes: Dsim\GD14936 (Dsim_GD14936, B4QJN4)
  L-aspartate + L-glutamine + ATP + H2O = L-asparagine + L-glutamate + AMP + diphosphate + H(+) [RHEA:12228]
